Ternary complex (LRRC7, CAMK2a, ACTN4)

Organism: Bos taurus

Subunits
Alpha-actinin-4 (ACTN4, UniProt A5D7D1). F-actin cross-linking protein which is thought to anchor actin to a variety of intracellular structures. This is a bundling protein. Probably involved in vesicular trafficking via its association with the CART complex. The CART complex is necessary for efficient transferrin receptor recycling but not for EGFR degradation. Involved in tight junction assembly in epithelial cells probably through interaction with MICALL2. Links MICALL2 to the actin cytoskeleton and recruits it to the tight junctions. May also function as a transcriptional coactivator, stimulating transcription mediated by the nuclear hormone receptors PPARG and RARA.
Calcium/calmodulin-dependent protein kinase type II subunit delta (CAMK2D, UniProt Q2HJF7), EC 2.7.11.17. Calcium/calmodulin-dependent protein kinase involved in the regulation of Ca(2+) homeostatis and excitation-contraction coupling (ECC) in heart by targeting ion channels, transporters and accessory proteins involved in Ca(2+) influx into the myocyte, Ca(2+) release from the sarcoplasmic reticulum (SR), SR Ca(2+) uptake and Na(+) and K(+) channel transport. Targets also transcription factors and signaling molecules to regulate heart function. In its activated form, is involved in the pathogenesis of dilated cardiomyopathy and heart failure. Contributes to cardiac decompensation and heart failure by regulating SR Ca(2+) release via direct phosphorylation of RYR2 Ca(2+) channel on 'Ser-2808'. In the nucleus, phosphorylates the MEF2 repressor HDAC4, promoting its nuclear export and binding to 14-3-3 protein, and expression of MEF2 and genes involved in the hypertrophic program. Is essential for left ventricular remodeling responses to myocardial infarction. In pathological myocardial remodeling acts downstream of the beta adrenergic receptor signaling cascade to regulate key proteins involved in ECC. Regulates Ca(2+) influx to myocytes by binding and phosphorylating the L-type Ca(2+) channel subunit beta-2 CACNB2. In addition to Ca(2+) channels, can target and regulate the cardiac sarcolemmal Na(+) channel Nav1.5/SCN5A and the K+ channel Kv4.3/KCND3, which contribute to arrhythmogenesis in heart failure. Phosphorylates phospholamban (PLN/PLB), an endogenous inhibitor of SERCA2A/ATP2A2, contributing to the enhancement of SR Ca(2+) uptake that may be important in frequency-dependent acceleration of relaxation (FDAR) and maintenance of contractile function during acidosis. May participate in the modulation of skeletal muscle function in response to exercise, by regulating SR Ca(2+) transport through phosphorylation of PLN/PLB and triadin, a ryanodine receptor-coupling factor (By similarity).
Leucine-rich repeat-containing protein 7 (LRRC7, UniProt F1MCA7). Required for normal synaptic spine architecture and function. Necessary for DISC1 and GRM5 localization to postsynaptic density complexes and for both N-methyl D-aspartate receptor-dependent and metabotropic glutamate receptor-dependent long term depression (By similarity).

Regulation
Calmodulin-like protein 6 activates (+) Ternary complex (LRRC7, CAMK2a, ACTN4)